Propanoyl-CoA degradation in Aurantiacibacter arachoides

Class: Metabolic intermediate metabolism. Proteins placed by automatic annotation (unreviewed entries).

Sub-pathway: succinyl-CoA from propanoyl-CoA
Step 1 of 3: propionyl-CoA carboxylase (EC 6.4.1.3). Genes: GRI62_11460 (A0A845A461)
  propanoyl-CoA + hydrogencarbonate + ATP = (S)-methylmalonyl-CoA + ADP + phosphate + H(+) [RHEA:23720]
